SUMOylation of intracellular receptors

Organism: Rattus norvegicus
Source: Reactome R-RNO-4090294

Inferred computationally, by protein orthology, from the curated human pathway; names of forms and residue numbers follow that pathway's proteins.

Part of: SUMO E3 ligases SUMOylate target proteins

PMID: 22037188, 21172431, 22438791, 23810010

Steps (the source gives no order):

Step 1. SUMOylation of RXRA with SUMO1
SUMO1:C93-UBE2I + RXRA -> monoSUMO1-K108-RXRA (Rxra) + UBE2I
Takes place in: nucleoplasm
Enzyme or catalyst: SUMO1:C93-UBE2I, SUMO transferase activity (active unit: UBE2I)
Where:
  SUMO1:C93-UBE2I = complex of SUMO1-C93-UBE2I, UBE2I-G97-SUMO1
  SUMO1-C93-UBE2I: with S-(glycyl)-L-cysteine (Cys-Gly) at 93
  UBE2I-G97-SUMO1: with S-(glycyl)-L-cysteine (Cys-Gly) at 97
  monoSUMO1-K108-RXRA (Rxra): with sumoylated lysine at 108
PMID: 16912044
Follows, from another pathway: Transfer of SUMO1 from E1 to UBE2I (UBC9) (in SUMO is transferred from E1 to E2 (UBE2I, UBC9))

Step 2. PIAS2-2 SUMOylates THRA with SUMO1
2 SUMO1:C93-UBE2I + THRA -> monoSUMO1-K283,K389-THRA-2 (Thra) + 2 UBE2I
Takes place in: nucleoplasm
Enzyme or catalyst: PIAS2-1 (Pias2), SUMO transferase activity
Where:
  monoSUMO1-K283,K389-THRA-2 (Thra): with sumoylated lysine at 283, sumoylated lysine at 389
PMID: 22930759
Follows, from another pathway: Transfer of SUMO1 from E1 to UBE2I (UBC9) (in SUMO is transferred from E1 to E2 (UBE2I, UBC9))

Step 3. SUMOylation of NR1H4 with SUMO1
2 SUMO1:C93-UBE2I + NR1H4:chenodeoxycholate -> 2 UBE2I + monoSUMO1-NR1H4:chenodeoxycholate
Takes place in: nucleoplasm
Where:
  NR1H4:chenodeoxycholate = complex of CDCA, NR1H4
  CDCA = chenodeoxycholate
  monoSUMO1-NR1H4:chenodeoxycholate = complex of CDCA, SUMO1-K132,K289-NR1H4 (Nr1h4)
  SUMO1-K132,K289-NR1H4 (Nr1h4): with sumoylated lysine at 289, sumoylated lysine at 132
PMID: 23546875, 19864602
Follows, from another pathway: Transfer of SUMO1 from E1 to UBE2I (UBC9) (in SUMO is transferred from E1 to E2 (UBE2I, UBC9))

Step 4. PIAS2,3,4 SUMOylate RORA with SUMO1
SUMO1:C93-UBE2I + A0A8I6A803 -> monoSUMO1-K240-RORA homologue A0A8I6A803 + UBE2I
Takes place in: nucleoplasm
Enzyme or catalyst: PIAS2-2,PIAS3,PIAS4, SUMO transferase activity
Where:
  monoSUMO1-K240-RORA homologue A0A8I6A803: with sumoylated lysine at 240
  PIAS2-2,PIAS3,PIAS4 = any of PIAS2-1 (Pias2), PIAS3, PIAS4
PMID: 19041634
Follows, from another pathway: Transfer of SUMO1 from E1 to UBE2I (UBC9) (in SUMO is transferred from E1 to E2 (UBE2I, UBC9))

Step 5. PIAS3 SUMOylates PGR with SUMO1
PGR + 3 SUMO1:C93-UBE2I -> 3 UBE2I + monoSUMO1-K7,K388,K531-PGR (Pgr)
Takes place in: nucleoplasm
Enzyme or catalyst: PIAS3, SUMO transferase activity
Where:
  monoSUMO1-K7,K388,K531-PGR (Pgr): with sumoylated lysine at 7, sumoylated lysine at 388, sumoylated lysine at 531
PMID: 17020914, 19211567, 17717077
Follows, from another pathway: Transfer of SUMO1 from E1 to UBE2I (UBC9) (in SUMO is transferred from E1 to E2 (UBE2I, UBC9))

Step 6. PIAS1,2-1 SUMOylate NR5A2 with SUMO1
NR5A2:cis-bicyclo(3.3.0)oct-2-ene + SUMO1:C93-UBE2I -> monoSUMO1-NR5A2:cis-bicyclo(3.3.0)oct-2-ene + UBE2I
Takes place in: nucleoplasm
Enzyme or catalyst: PIAS1,2-1, SUMO transferase activity
Where:
  NR5A2:cis-bicyclo(3.3.0)oct-2-ene = complex of GR8470, NR5A2-1 (Nr5a2)
  GR8470 = bicyclo[3.3.0]oct-2-ene
  monoSUMO1-NR5A2:cis-bicyclo(3.3.0)oct-2-ene = complex of GR8470, monoSUMO1-K270-NR5A2-2 (Nr5a2)
  monoSUMO1-K270-NR5A2-2 (Nr5a2): with sumoylated lysine at 270
  PIAS1,2-1 = any of PIAS1, PIAS2-1 (Pias2)
PMID: 19692572, 20159957, 15923626
Follows, from another pathway: Transfer of SUMO1 from E1 to UBE2I (UBC9) (in SUMO is transferred from E1 to E2 (UBE2I, UBC9))

Step 7. PIAS1,3 SUMOylate ESR1 with SUMO1
ESR1 + 5 SUMO1:C93-UBE2I -> monoSUMO1-5K-ESR1 (Esr1) + 5 UBE2I
Takes place in: nucleoplasm
Enzyme or catalyst: PIAS1,3, SUMO transferase activity
Where:
  monoSUMO1-5K-ESR1 (Esr1): with sumoylated lysine at 266, sumoylated lysine at 268, sumoylated lysine at 299, sumoylated lysine at 302, sumoylated lysine at 303
  PIAS1,3 = any of PIAS1, PIAS3
PMID: 15961505
Follows, from another pathway: Transfer of SUMO1 from E1 to UBE2I (UBC9) (in SUMO is transferred from E1 to E2 (UBE2I, UBC9))

Step 8. PIAS1 SUMOylates THRB with SUMO3
THRB + 6 SUMO3:UBE2I -> polySUMO3-K50,K146,K443-THRB (Thrb) + 6 UBE2I
Takes place in: nucleoplasm
Enzyme or catalyst: PIAS1, SUMO transferase activity
Where:
  SUMO3:UBE2I = complex of SUMO3-C93-UBE2I, Sumo2(1-92) {S-(glycyl)-L-cysteine (Cys-Gly) at 92}
  SUMO3-C93-UBE2I: with S-(glycyl)-L-cysteine (Cys-Gly) at 93
  polySUMO3-K50,K146,K443-THRB (Thrb): with sumoylated lysine at 50, sumoylated lysine at 146, sumoylated lysine at 443
PMID: 22930759

Step 9. PIAS1 SUMOylates NR3C2 (Mineralcorticoid Receptor) with SUMO1
NR3C2-1 (Nr3c2) + 4 SUMO1:C93-UBE2I -> 4 UBE2I + monoSUMO1-K89,K399,K428.K494-NR3C2 (Nr3c2)
Takes place in: nucleoplasm
Enzyme or catalyst: PIAS1, SUMO transferase activity
Where:
  monoSUMO1-K89,K399,K428.K494-NR3C2 (Nr3c2): with sumoylated lysine at 89, sumoylated lysine at 399, sumoylated lysine at 428, sumoylated lysine at 494
PMID: 17314004, 17105732, 14500761
Follows, from another pathway: Transfer of SUMO1 from E1 to UBE2I (UBC9) (in SUMO is transferred from E1 to E2 (UBE2I, UBC9))

Step 10. PIAS1 SUMOylates THRB with SUMO1
THRB + 3 SUMO1:C93-UBE2I -> 3 UBE2I + monoSUMO1-K50,K146,K443-THRB (Thrb)
Takes place in: nucleoplasm
Enzyme or catalyst: PIAS1, SUMO transferase activity
Where:
  monoSUMO1-K50,K146,K443-THRB (Thrb): with sumoylated lysine at 50, sumoylated lysine at 146, sumoylated lysine at 443
PMID: 22930759
Follows, from another pathway: Transfer of SUMO1 from E1 to UBE2I (UBC9) (in SUMO is transferred from E1 to E2 (UBE2I, UBC9))

Step 11. SUMOylation of NR1I2 with SUMO3
NR1I2:rifampicin + 2 SUMO3:UBE2I -> SUMO3-NR1I2:rifampicin + 2 UBE2I
Takes place in: nucleoplasm
Where:
  NR1I2:rifampicin = complex of Rifampicin, NR1I2-1 (Nr1i2)
  SUMO3-NR1I2:rifampicin = complex of Rifampicin, polySUMO3-NR1I2 (Nr1i2)
  polySUMO3-NR1I2 (Nr1i2): with sumoylated lysine
PMID: 20719936

Step 12. HDAC4 SUMOylates NR1H3 (LXRalpha) with SUMO2,3
2 UBE2I:SUMO2,UBE2I:SUMO3 + NR1H3:hydroxycholesterol -> SUMO2,3-NR1H3:hydroxysterol + 2 UBE2I
Takes place in: nucleoplasm
Enzyme or catalyst: HDAC4, SUMO transferase activity
Where:
  UBE2I:SUMO2,UBE2I:SUMO3 = any of SUMO2:UBE2I, SUMO3:UBE2I
  SUMO2:UBE2I = complex of SUMO2-C93-UBE2I, Sumo3(1-93) {S-(glycyl)-L-cysteine (Cys-Gly) at 93}
  SUMO2-C93-UBE2I: with S-(glycyl)-L-cysteine (Cys-Gly) at 93
  NR1H3:hydroxycholesterol = complex of NR1H3-1, 22beta-HC, 24-HC
  22beta-HC, 24-HC = any of 22beta-hydroxycholesterol, 24-hydroxycholesterol
  22beta-hydroxycholesterol = (22S)-22-hydroxycholesterol
  24-hydroxycholesterol = (24S)-24-hydroxycholesterol
  SUMO2,3-NR1H3:hydroxysterol = complex of polySUMO2,3-NR1H3, 22beta-HC, 24-HC
  polySUMO2,3-NR1H3: with sumoylated lysine
PMID: 17218271

Step 13. SUMOylation of NR3C1 (GR) with SUMO1
4 SUMO1:C93-UBE2I + NR3C1:(ALDO,11DCORST,CORST,CORT) dimer -> 2SUMO1:NR3C1:Glucocorticoid ligand dimer + 4 UBE2I
Takes place in: nucleoplasm
Enzyme or catalyst: SUMO1:C93-UBE2I, SUMO transferase activity (active unit: UBE2I)
Where:
  NR3C1:(ALDO,11DCORST,CORST,CORT) dimer = complex of 2 NR3C1:(ALDO,11DCORST,CORST,CORT)
  NR3C1:(ALDO,11DCORST,CORST,CORT) = complex of NR3C1-1, (NR3C1 ligand)
  (NR3C1 ligand) = any of ALDO, 11DCORST, CORST, CORT
  ALDO = aldosterone
  11DCORST = 11-deoxycorticosterone
  CORST = corticosterone
  CORT = cortisol
  2SUMO1:NR3C1:Glucocorticoid ligand dimer = complex of 2 2SUMO1:NR3C1:Glucocorticoid ligand
  2SUMO1:NR3C1:Glucocorticoid ligand = complex of (NR3C1 ligand), SUMO1-K277,K293-NR3C1
  SUMO1-K277,K293-NR3C1: with sumoylated lysine at 277, sumoylated lysine at 293
PMID: 12144530, 25114211
Follows, from another pathway: Transfer of SUMO1 from E1 to UBE2I (UBC9) (in SUMO is transferred from E1 to E2 (UBE2I, UBC9))

Step 14. PIAS1,3 SUMOylates NR5A1 with SUMO2
NR5A1 + 4 SUMO2:UBE2I -> polySUMO2-K119,K194-NR5A1 (Nr5a1) + 4 UBE2I
Takes place in: nucleoplasm
Enzyme or catalyst: PIAS1,3, SUMO transferase activity
Where:
  polySUMO2-K119,K194-NR5A1 (Nr5a1): with sumoylated lysine at 119, sumoylated lysine at 194
PMID: 15192092, 15192080, 21467194

Step 15. PIAS4 SUMOylates PPARA with SUMO1
PPARA + SUMO1:C93-UBE2I -> monoSUMO1-K185-PPARA + UBE2I
Takes place in: nucleoplasm
Enzyme or catalyst: PIAS4, SUMO transferase activity
Where:
  monoSUMO1-K185-PPARA: with sumoylated lysine at 185
PMID: 19955185
Follows, from another pathway: Transfer of SUMO1 from E1 to UBE2I (UBC9) (in SUMO is transferred from E1 to E2 (UBE2I, UBC9))

Step 16. PIAS4 SUMOylates VDR with SUMO2
VDR + 2 SUMO2:UBE2I -> polySUMO2-VDR (Vdr) + 2 UBE2I
Takes place in: nucleoplasm
Enzyme or catalyst: PIAS4, SUMO transferase activity
Where:
  polySUMO2-VDR (Vdr): with sumoylated lysine
PMID: 22564762

Step 17. PIAS2-2 SUMOylates THRA with SUMO3
THRA + 4 SUMO3:UBE2I -> polySUMO3-K283,K389-THRA-2 (Thra) + 4 UBE2I
Takes place in: nucleoplasm
Enzyme or catalyst: PIAS2-1 (Pias2), SUMO transferase activity
Where:
  polySUMO3-K283,K389-THRA-2 (Thra): with sumoylated lysine at 283, sumoylated lysine at 389
PMID: 22930759

Step 18. PIAS2,3,4 SUMOylate RORA with SUMO2
A0A8I6A803 + 2 SUMO2:UBE2I -> polySUMO2-K240-RORA homologue A0A8I6A803 + 2 UBE2I
Takes place in: nucleoplasm
Enzyme or catalyst: PIAS2-2,PIAS3,PIAS4, SUMO transferase activity
Where:
  polySUMO2-K240-RORA homologue A0A8I6A803: with sumoylated lysine at 240
PMID: 19041634

Step 19. HDAC4 SUMOylates NR1H2 (LXRbeta) with SUMO2,3
4 UBE2I:SUMO2,UBE2I:SUMO3 + NR1H2:hydroxycholesterol -> SUMO2,3-NR1H2:hydroxycholesterol + 4 UBE2I
Takes place in: nucleoplasm
Enzyme or catalyst: HDAC4, SUMO transferase activity
Where:
  NR1H2:hydroxycholesterol = complex of NR1H2, 22beta-HC, 24-HC
  SUMO2,3-NR1H2:hydroxycholesterol = complex of polySUMO2,3-K409,K447-NR1H2, 22beta-HC, 24-HC
  polySUMO2,3-K409,K447-NR1H2: with sumoylated lysine at 409, sumoylated lysine at 447
PMID: 17218271, 20159957

Step 20. PIAS1,3 SUMOylates NR5A1 with SUMO1
NR5A1 + 2 SUMO1:C93-UBE2I -> monoSUMO1-K119,K194-NR5A1 (Nr5a1) + 2 UBE2I
Takes place in: nucleoplasm
Enzyme or catalyst: PIAS1,3, SUMO transferase activity
Where:
  monoSUMO1-K119,K194-NR5A1 (Nr5a1): with sumoylated lysine at 119, sumoylated lysine at 194
PMID: 15192092, 15192080, 21467194
Follows, from another pathway: Transfer of SUMO1 from E1 to UBE2I (UBC9) (in SUMO is transferred from E1 to E2 (UBE2I, UBC9))

Step 21. PIAS1,2-1 SUMOylates AR with SUMO1
AR + 2 SUMO1:C93-UBE2I -> monoSUMO1-K386,520-AR (Ar) + 2 UBE2I
Takes place in: nucleoplasm
Enzyme or catalyst: PIAS1,2-1, SUMO transferase activity
Where:
  monoSUMO1-K386,520-AR (Ar): with sumoylated lysine at 386, sumoylated lysine at 520
PMID: 12177000, 11121022, 12077349
Follows, from another pathway: Transfer of SUMO1 from E1 to UBE2I (UBC9) (in SUMO is transferred from E1 to E2 (UBE2I, UBC9))

Step 22. SUMOylation of RARA with SUMO2
RARA + 6 SUMO2:UBE2I -> polySUMO2-K166,K171,K399-RARA + 6 UBE2I
Takes place in: nucleoplasm
Enzyme or catalyst: SUMO2:UBE2I, SUMO transferase activity (active unit: UBE2I)
Where:
  polySUMO2-K166,K171,K399-RARA: with sumoylated lysine at 166, sumoylated lysine at 171, sumoylated lysine at 399
PMID: 19850744

Genes (27): A0A8I6A803, Ar, Esr1, Hdac4, Nr1h2, Nr1h3, Nr1h4, Nr1i2, Nr3c1, Nr3c2, Nr5a1, Nr5a2, Pgr, Pias1, Pias2, Pias3, Pias4, Ppara, Rara, Rxra, Sumo1, Sumo2, Sumo3, Thra, Thrb, Ube2i, Vdr